Pathway: Biosynthesis of various plant secondary metabolites - Mannheimia bovis
KEGG pathway mbos00999
Organism: Mannheimia bovis (Prokaryotes > Bacteria > other Gammaproteobacteria > Mannheimia)
Derived from the reference map by orthology, which does not show that the pathway is active here.
Class: Metabolism > Biosynthesis of other secondary metabolites

Reactions
  L-Methionine => S-Adenosyl-L-methionine. Orthophosphate + Diphosphate + S-Adenosyl-L-methionine <=> ATP + L-Methionine + H2O (R00177, EC 2.5.1.6). Catalysed by S-adenosylmethionine synthetase: metK (ICJ55_09885).
  3-Dehydroshikimate => 3,5-Dehydroshikimate. 3-Dehydroshikimate + NADP+ <=> 3,5-Dehydroshikimate + NADPH + H+ (R12885, EC 1.1.1.25). Catalysed by shikimate dehydrogenase: aroE (ICJ55_10310).
